CDP-diacylglycerol biosynthesis in Prauserella isguenensis

Class: Phospholipid metabolism. Proteins placed by automatic annotation (unreviewed entries).

Sub-pathway: CDP-diacylglycerol from sn-glycerol 3-phosphate
Step 3 of 3: phosphatidate cytidylyltransferase (EC 2.7.7.41). Genes: FHS23_003152 (A0A839S4B1)
  a 1,2-diacyl-sn-glycero-3-phosphate + CTP + H(+) = a CDP-1,2-diacyl-sn-glycerol + diphosphate [RHEA:16229]
